TRNA-queuosine biosynthesis in Achromobacter aloeverae

Class: tRNA modification. Proteins placed by automatic annotation (unreviewed entries).

Member: preQ1 synthase (EC 1.7.1.13). Genes: queF (C7R54_04785, A0A4V1MSS3)
  7-aminomethyl-7-carbaguanine + 2 NADP(+) = 7-cyano-7-carbaguanine + 2 NADPH + 3 H(+) [RHEA:13409]
Member: tRNA-guanosine(34) preQ1 transglycosylase (EC 2.4.2.29). Genes: tgt (C7R54_23505, A0A4Q1HDJ3)
  7-aminomethyl-7-carbaguanine + guanosine(34) in tRNA = 7-aminomethyl-7-carbaguanosine(34) in tRNA + guanine [RHEA:24104]
Member: S-adenosylmethionine:tRNA ribosyltransferase-isomerase (EC 2.4.99.17). Genes: queA (C7R54_23500, A0A4Q1HDR8)
  7-aminomethyl-7-carbaguanosine(34) in tRNA + S-adenosyl-L-methionine = epoxyqueuosine(34) in tRNA + adenine + L-methionine + 2 H(+) [RHEA:32155]
Member: epoxyqueuosine reductase (EC 1.17.99.6). Genes: queH (C7R54_04520, A0A4Q1HQ69)
  epoxyqueuosine(34) in tRNA + AH2 = queuosine(34) in tRNA + A + H2O [RHEA:32159]
